Organism: Paludifilum halophilum. Proteins placed by automatic annotation (unreviewed entries).

Member: ribonucleoside-diphosphate reductase (EC 1.17.4.1). Genes: CHM34_16840 (A0A235B266), CHM34_16835 (A0A235B416)
  a 2'-deoxyribonucleoside 5'-diphosphate + [thioredoxin]-disulfide + H2O = a ribonucleoside 5'-diphosphate + [thioredoxin]-dithiol [RHEA:23252]

Pathway: DNA replication (genetic information processing) in Paludifilum halophilum.
